Isopentenyl diphosphate biosynthesis via DXP pathway in Aeromicrobium camelliae

Class: Isoprenoid biosynthesis. Proteins placed by automatic annotation (unreviewed entries).

Sub-pathway: isopentenyl diphosphate from 1-deoxy-D-xylulose 5-phosphate
Step 1 of 6: 1-deoxy-D-xylulose-5-phosphate reductoisomerase (EC 1.1.1.267). Genes: dxr (EHW97_08580, A0A3N6X105)
  2-C-methyl-D-erythritol 4-phosphate + NADP(+) = 1-deoxy-D-xylulose 5-phosphate + NADPH + H(+) [RHEA:13717]
Step 2 of 6: 2-C-methyl-D-erythritol 4-phosphate cytidylyltransferase (EC 2.7.7.60). Genes: ispD (EHW97_01040, A0A3N6WS37)
  2-C-methyl-D-erythritol 4-phosphate + CTP + H(+) = 4-CDP-2-C-methyl-D-erythritol + diphosphate [RHEA:13429]
Step 3 of 6: 4-(cytidine 5'-diphospho)-2-C-methyl-D-erythritol kinase (EC 2.7.1.148). Genes: ispE (EHW97_00955, A0A3N6X7T4)
  4-CDP-2-C-methyl-D-erythritol + ATP = 4-CDP-2-C-methyl-D-erythritol 2-phosphate + ADP + H(+) [RHEA:18437]
Step 4 of 6: 2-C-methyl-D-erythritol 2,4-cyclodiphosphate synthase (EC 4.6.1.12). Genes: ispF (EHW97_01800, A0A3N6ZRB4)
  4-CDP-2-C-methyl-D-erythritol 2-phosphate = 2-C-methyl-D-erythritol 2,4-cyclic diphosphate + CMP [RHEA:23864]
Step 5 of 6: (E)-4-hydroxy-3-methylbut-2-enyl-diphosphate synthase (flavodoxin) (EC 1.17.7.3). Genes: ispG (EHW97_08570, A0A3N6X2C1)
  (2E)-4-hydroxy-3-methylbut-2-enyl diphosphate + oxidized [flavodoxin] + H2O + 2 H(+) = 2-C-methyl-D-erythritol 2,4-cyclic diphosphate + reduced [flavodoxin] [RHEA:43604]
Step 6 of 6: 4-hydroxy-3-methylbut-2-enyl diphosphate reductase (EC 1.17.7.4). Genes: ispH (EHW97_11365, A0A3N6XZ76)
  dimethylallyl diphosphate + 2 oxidized [2Fe-2S]-[ferredoxin] + H2O = (2E)-4-hydroxy-3-methylbut-2-enyl diphosphate + 2 reduced [2Fe-2S]-[ferredoxin] + 2 H(+) [RHEA:24825]
  isopentenyl diphosphate + 2 oxidized [2Fe-2S]-[ferredoxin] + H2O = (2E)-4-hydroxy-3-methylbut-2-enyl diphosphate + 2 reduced [2Fe-2S]-[ferredoxin] + 2 H(+) [RHEA:24488]
